N-acetylmuramate degradation in Kroppenstedtia pulmonis

Class: Amino-sugar metabolism. Proteins placed by automatic annotation (unreviewed entries).

Member: N-acetylmuramic acid 6-phosphate etherase (EC 4.2.1.126). Genes: murQ (GXN76_14095, A0A7D4BRD2)
  N-acetyl-D-muramate 6-phosphate + H2O = N-acetyl-D-glucosamine 6-phosphate + (R)-lactate [RHEA:26410]
